5-methoxycarbonylmethyl-2-thiouridine-tRNA biosynthesis in Toxoplasma gondii VEG

Class: tRNA modification. Proteins placed by automatic annotation (unreviewed entries).

Other members. Genes: TGVEG_233200 (B6KK06)
